Glycine, serine and threonine metabolism - Hwangdonia lutea
KEGG pathway hws00260
Organism: Hwangdonia lutea (Prokaryotes > Bacteria > Bacteroidota > Hwangdonia)
Derived from the reference map by orthology, which does not show that the pathway is active here.
Only part of this genome's gene assignments is listed here.
Class: Metabolism > Amino acid metabolism

Serine is derived from 3-phospho-D-glycerate, an intermediate of glycolysis, and glycine is derived from serine. Threonine is an essential amino acid, which animals cannot synthesize. In bacteria and plants, threonine is derived from aspartate.

## Glycine cleavage system (module M00621, complete in this genome)
1. Glycine + Lipoylprotein <=> [Protein]-S8-aminomethyldihydrolipoyllysine + CO2 (R03425, EC 1.4.4.2). Catalysed by glycine cleavage system P protein (glycine dehydrogenase): gcvP (RNZ46_09745).
2. [Protein]-S8-aminomethyldihydrolipoyllysine + Tetrahydrofolate <=> Dihydrolipoylprotein + 5,10-Methylenetetrahydrofolate + Ammonia (R04125, EC 2.1.2.10). Catalysed by glycine cleavage system T protein (aminomethyltransferase): gcvT (RNZ46_00915).
3. Dihydrolipoylprotein => Lipoylprotein. Dihydrolipoylprotein + NAD+ <=> Lipoylprotein + NADH + H+ (R03815, EC 1.8.1.4). Catalysed by dihydrolipoyl dehydrogenase: lpdA (RNZ46_01840), lpdA (RNZ46_01945).
4. From the substrate of step 2: Glycine + Tetrahydrofolate => Ammonia + 5,10-Methylenetetrahydrofolate. Glycine + Tetrahydrofolate + NAD+ <=> 5,10-Methylenetetrahydrofolate + Ammonia + CO2 + NADH + H+ (R01221, EC 1.4.1.27). Catalysed by glycine cleavage system P protein (glycine dehydrogenase): gcvP; dihydrolipoyl dehydrogenase: lpdA; glycine cleavage system T protein (aminomethyltransferase): gcvT; glycine cleavage system H protein: gcvH (RNZ46_08765).

## Threonine biosynthesis, aspartate => homoserine => threonine (module M00018, partly present)
1. L-Aspartate => 4-Phospho-L-aspartate. ATP + L-Aspartate <=> ADP + 4-Phospho-L-aspartate (R00480, EC 2.7.2.4). Catalysed by bifunctional aspartokinase / homoserine dehydrogenase 1: thrA (RNZ46_04395), thrA (RNZ46_14845).
2. 4-Phospho-L-aspartate => L-Aspartate 4-semialdehyde. Reaction R02291.
3. L-Aspartate 4-semialdehyde <=> L-Homoserine. L-Homoserine + NAD+ <=> L-Aspartate 4-semialdehyde + NADH + H+ (R01773, EC 1.1.1.3). Catalysed by bifunctional aspartokinase / homoserine dehydrogenase 1: thrA. Alternatively: L-Homoserine + NADP+ <=> L-Aspartate 4-semialdehyde + NADPH + H+ (R01775, EC 1.1.1.3). Catalysed by bifunctional aspartokinase / homoserine dehydrogenase 1: thrA.
4. L-Homoserine => O-Phospho-L-homoserine. ATP + L-Homoserine <=> ADP + O-Phospho-L-homoserine (R01771, EC 2.7.1.39). Catalysed by homoserine kinase: RNZ46_14840.
5. O-Phospho-L-homoserine => L-Threonine. O-Phospho-L-homoserine + H2O <=> L-Threonine + Orthophosphate (R01466, EC 4.2.3.1). Catalysed by threonine synthase: thrC (RNZ46_14835).

## Serine biosynthesis, glycerate-3P => serine (module M00020, partly present)
1. 3-Phospho-D-glycerate <=> 3-Phosphonooxypyruvate. Reaction R01513.
2. 3-Phosphonooxypyruvate <=> O-Phospho-L-serine. O-Phospho-L-serine + 2-Oxoglutarate <=> 3-Phosphonooxypyruvate + L-Glutamate (R04173, EC 2.6.1.52). Catalysed by phosphoserine aminotransferase: serC (RNZ46_02135).
3. O-Phospho-L-serine => L-Serine. O-Phospho-L-serine + H2O <=> L-Serine + Orthophosphate (R00582, EC 3.1.3.3). Catalysed by phosphoserine phosphatase: serB (RNZ46_16000).

## Further reactions
Glycine <=> L-Serine. 5,10-Methylenetetrahydrofolate + Glycine + H2O <=> Tetrahydrofolate + L-Serine (R00945, EC 2.1.2.1). Catalysed by glycine hydroxymethyltransferase: glyA (RNZ46_14200).
L-Serine => Pyruvate. L-Serine <=> Pyruvate + Ammonia (R00220, EC 4.3.1.19). Catalysed by threonine dehydratase: ilvA (RNZ46_09350).
Glycine <=> Glyoxylate. Glycine + 2-Oxoglutarate <=> Glyoxylate + L-Glutamate (R00372, EC 2.6.1.44). Catalysed by alanine-glyoxylate transaminase / serine-glyoxylate transaminase / serine-pyruvate transaminase: RNZ46_01180.
L-Threonine => 2-Oxobutanoate. L-Threonine <=> 2-Oxobutanoate + Ammonia (R00996, EC 4.3.1.19). Catalysed by threonine dehydratase: ilvA.
L-Serine <=> Hydroxypyruvate. L-Serine + Pyruvate <=> Hydroxypyruvate + L-Alanine (R00585, EC 2.6.1.51). Catalysed by alanine-glyoxylate transaminase / serine-glyoxylate transaminase / serine-pyruvate transaminase: RNZ46_01180.
L-Serine <=> Glycine. L-Serine + Glyoxylate <=> Hydroxypyruvate + Glycine (R00588, EC 2.6.1.45). Catalysed by alanine-glyoxylate transaminase / serine-glyoxylate transaminase / serine-pyruvate transaminase: RNZ46_01180.
L-Serine => L-Tryptophan. L-Serine + Indoleglycerol phosphate <=> L-Tryptophan + D-Glyceraldehyde 3-phosphate + H2O (R02722, EC 4.2.1.20). Catalysed by tryptophan synthase alpha chain: trpA (RNZ46_10750); tryptophan synthase beta chain: trpB (RNZ46_10755).
D-Glycerate <=> Hydroxypyruvate. D-Glycerate + NAD+ <=> Hydroxypyruvate + NADH + H+ (R01388, EC 1.1.1.29). Catalysed by glycerate dehydrogenase: RNZ46_01270.
2-Phospho-D-glycerate <=> 3-Phospho-D-glycerate (R01518, EC 5.4.2.12). Catalysed by 2,3-bisphosphoglycerate-independent phosphoglycerate mutase: gpmI (RNZ46_10110).

## Modules complete in this genome
Glycine cleavage system (M00621)
